# Fluorobenzoate degradation - Luteimonas fraxinea
KEGG pathway lfx00364
Organism: Luteimonas fraxinea (Prokaryotes > Bacteria > other Gammaproteobacteria > Luteimonas)
The steps and any description are KEGG's general ones. This genome's genes are matched to them by orthology.
Class: Metabolism > Xenobiotics biodegradation and metabolism

Reactions
  5-Fluoromuconolactone => 2-Maleylacetate. 5-Fluoromuconolactone + H2O <=> 2-Maleylacetate + Hydrofluoric acid (R08120, EC 3.1.1.45). Catalysed by carboxymethylenebutenolidase: LU699_00505, LU699_14410.
  4-Fluoromuconolactone => 2-Maleylacetate. 4-Fluoromuconolactone + H2O <=> 2-Maleylacetate + Hydrofluoric acid (R08121, EC 3.1.1.45). Catalysed by carboxymethylenebutenolidase: LU699_00505, LU699_14410.
